Organism: Amycolatopsis acidiphila. Proteins placed by automatic annotation (unreviewed entries).

Member: diacylglycerol O-acyltransferase (EC 2.3.1.20). Genes: FNH06_28675 (A0A558A1M5), FNH06_19290 (A0A558A996), FNH06_13035 (A0A558AE60), FNH06_11965 (A0A558AEW7)
  an acyl-CoA + a 1,2-diacyl-sn-glycerol = a triacyl-sn-glycerol + CoA [RHEA:10868]

Pathway: triacylglycerol biosynthesis (glycerolipid metabolism) in Amycolatopsis acidiphila.
